Poly-(R)-3-hydroxybutanoate biosynthesis in Nitrosarchaeum koreense MY1

Class: Biopolymer metabolism. Proteins placed by automatic annotation (unreviewed entries).

Other members. Genes: MY1_1157 (F9CXB5), MY1_1158 (F9CXB6)
